(KDO)2-lipid A biosynthesis I

Organism: Escherichia coli Nissle 1917
Source: ECOL316435-WGSCyc 22.0 (computationally predicted pathway/genome database)

Identifier: KDO-LIPASYN-PWY
Pathway class: Fatty Acid and Lipid Biosynthesis
Part of: superpathway of lipopolysaccharide biosynthesis
Linked pathways: Kdo2-lipid A -> Lipid A-core biosynthesis; α-Kdo-(2->4)-α-Kdo-(2->6)-lipid IVA -> KDO transfer to lipid IVA I
Evidence: computational

Steps:
1. a dodecanoyl-[acp] + α-Kdo-(2->4)-α-Kdo-(2->6)-lipid IVA => (KDO)2-(lauroyl)-lipid IVA + a holo-[acyl-carrier protein] (EC 2.3.1; LAUROYLACYLTRAN-RXN)
   enzyme: Lipid A biosynthesis lauroyl acyltransferase, encoded by GNBM-3945
   enzyme: lipid A biosynthesis lauroyl acyltransferase, encoded by GNBM-365
2. a myristoyl-[acp] + (KDO)2-(lauroyl)-lipid IVA => Kdo2-lipid A + a holo-[acyl-carrier protein] (EC 2.3.1; MYRISTOYLACYLTRAN-RXN)
   enzyme: Lipid A biosynthesis (KDO) 2-(lauroyl)-lipid IVA acyltransferase, encoded by GNBM-895

Genes (3): GNBM-3945, GNBM-365, GNBM-895
